MapMan bin: Multi-process regulation > phosphatidylinositol and inositol phosphate system > biosynthesis > phosphatidylinositol kinase activities > phosphatidylinositol 4-kinase complex > component NPG
Species: Solanum lycopersicum
Database: MapMan bin assignment (MapMan store resource 539)
Identifier: 27.6.1.4.3.2
Parent bin: Multi-process regulation > phosphatidylinositol and inositol phosphate system > biosynthesis > phosphatidylinositol kinase activities > phosphatidylinositol 4-kinase complex

Genes assigned to this bin (5):
LOC101264727, LOC101248015, Solyc09g072650, LOC101258948, LOC101244087
